Histidine metabolism in Lactobacillus parabuchneri FAM21829
Subsystem of AGORA2 Lactobacillus parabuchneri FAM21829, a genome-scale metabolic model of Lactobacillus parabuchneri FAM21829, version 2.01. It holds 11 reactions and 12 genes.
Reactions are grouped by the subsystem they have in other AGORA2 strains.

reaction | equation | compartment | EC | gene rule | PMID
ATP phosphoribosyltransferase | ATP + 5-Phospho-alpha-D-ribose 1-diphosphate => Diphosphate + 1-(5-Phosphoribosyl)-ATP | cytoplasm | 2.4.2.17 | FAM21829_RS00330 or (FAM21829_RS00335 and unknown gene) | -
phosphoribosyl-ATP pyrophosphatase | H2O + 1-(5-Phosphoribosyl)-ATP => H+ + Diphosphate + 1-(5-Phosphoribosyl)-AMP | cytoplasm | 3.6.1.31 | FAM21829_RS00305 and FAM21829_RS00300 | -
phosphoribosyl-AMP cyclohydrolase | H2O + 1-(5-Phosphoribosyl)-AMP => 1-(5-Phosphoribosyl)-5-[(5-phosphoribosylamino)methylideneamino]imidazole-4-carboxamide | cytoplasm | 3.5.4.19 | FAM21829_RS00305 and FAM21829_RS00300 | -
1-(5-phosphoribosyl)-5-[(5-phosphoribosylamino)methylideneamino)imidazole-4-carboxamide isomerase | 1-(5-Phosphoribosyl)-5-[(5-phosphoribosylamino)methylideneamino]imidazole-4-carboxamide <=> 5-[(5-phospho-1-deoxyribulos-1-ylamino)methylideneamino]-1-(5-phosphoribosyl)imidazole-4-carboxamide | cytoplasm | 5.3.1.16 | FAM21829_RS00315 | -
Imidazole-glycerol-3-phosphate synthase | L-glutamine + 5-[(5-phospho-1-deoxyribulos-1-ylamino)methylideneamino]-1-(5-phosphoribosyl)imidazole-4-carboxamide => 5-Amino-1-(5-Phospho-D-ribosyl)imidazole-4-carboxamide + D-erythro-1-(Imidazol-4-yl)glycerol 3-phosphate + L-glutamate + H+ | cytoplasm | 2.4.2.- | FAM21829_RS00310 and FAM21829_RS00320 | -
imidazoleglycerol-phosphate dehydratase | D-erythro-1-(Imidazol-4-yl)glycerol 3-phosphate => H2O + 3-(Imidazol-4-yl)-2-oxopropyl phosphate | cytoplasm | 4.2.1.19 | FAM21829_RS00325 | -
Histidinol-phosphate aminotransferase (EC 2.6.1.9) | 2-Oxoglutarate + L-Histidinol phosphate <=> L-glutamate + 3-(Imidazol-4-yl)-2-oxopropyl phosphate | cytoplasm | 2.6.1.9 | FAM21829_RS00295 and unknown gene | -
histidinol-phosphatase | H2O + L-Histidinol phosphate => L-Histidinol + phosphate | cytoplasm | 3.1.3.15 | FAM21829_RS00340 | -
L-histidinol:NAD+ oxidoreductase | L-Histidinol + NAD+ <=> H+ + L-Histidinal + NADH | cytoplasm | - | FAM21829_RS00750 | -
L-histidinal:NAD+ oxidoreductase | H2O + L-Histidinal + NAD+ => 2 H+ + L-histidine + NADH | cytoplasm | - | FAM21829_RS00750 | -
iad[c] amidohydrolase | H2O + Indole-3-acetamide => indole-3-acetate + Ammonium | cytoplasm | 3.5.1.4 | FAM21829_RS05010 | -

Genes: FAM21829_RS00330, FAM21829_RS00335, FAM21829_RS00750, FAM21829_RS00340, FAM21829_RS00295, FAM21829_RS00310, FAM21829_RS00320, FAM21829_RS00325, FAM21829_RS05010, FAM21829_RS00305, FAM21829_RS00300, FAM21829_RS00315